Organism: Musca domestica. Proteins placed by automatic annotation (unreviewed entries).

Member: ribonucleoside-diphosphate reductase (EC 1.17.4.1). Genes: T1PBH3
  a 2'-deoxyribonucleoside 5'-diphosphate + [thioredoxin]-disulfide + H2O = a ribonucleoside 5'-diphosphate + [thioredoxin]-dithiol [RHEA:23252]

Pathway: DNA replication (genetic information processing) in Musca domestica.
